# Protein biosynthesis > ribosome biogenesis > small ribosomal subunit (SSU) > SSU processome > pre-40S ribosomal subunit nuclear assembly > UtpB module > assembly factor (UTP6)

Organism: Salvia bowleyana
Source: MapMan bin assignment (PLAZA 5.0)

Genes assigned to this bin (1):
- SalBow8G4792

Identifier: 17.1.3.2.1.3.6
Parent bin: Protein biosynthesis > ribosome biogenesis > small ribosomal subunit (SSU) > SSU processome > pre-40S ribosomal subunit nuclear assembly > UtpB module
